Sesquiterpenoid and triterpenoid biosynthesis - Streptomyces qinzhouensis
KEGG pathway sqz00909
Organism: Streptomyces qinzhouensis (Prokaryotes > Bacteria > Actinomycetota > Streptomyces)
Derived from the reference map by orthology, which does not show that the pathway is active here.
Class: Metabolism > Metabolism of terpenoids and polyketides

Sesquiterpenoids (C15 terpenoids) are a group of terpenoids consisting of three isoprene units. They are derive from farnesyl diphosphate (FPP) and can be cyclized to produce various skeletal structures. Sesquiterpenoid biosynthesis begins with the loss of diphosphate from FPP under the action of sesquiterpene synthesis enzymes, generating an allylic cation that is highly susceptible to intramolecular attacks. Cyclization of the farnesyl cation may take place onto either of the remaining double bonds with the result that 6-, 10-, or 11-membered rings may be formed. Many sesquiterpenoids have been isolated from plants, fungi, marine organisms, and Streptomyces species. This map shows a few examples of acyclic and cyclic sesquiterpenoids.

Reactions:
- trans,trans-Farnesyl diphosphate => Presqualene diphosphate. 2 trans,trans-Farnesyl diphosphate <=> Diphosphate + Presqualene diphosphate (R00702, EC 2.5.1.21). Catalysed by farnesyl-diphosphate farnesyltransferase: FQU76_13590, FQU76_14520.
- Presqualene diphosphate => Squalene. Presqualene diphosphate + NADPH + H+ <=> Diphosphate + Squalene + NADP+ (R02872, EC 2.5.1.21). Catalysed by farnesyl-diphosphate farnesyltransferase: FQU76_13590, FQU76_14520.
- Squalene <=> Diploptene (R07322, EC 5.4.99.17). Catalysed by squalene-hopene/tetraprenyl-beta-curcumene cyclase: FQU76_00220, shc (FQU76_29310), FQU76_33520.
- Squalene => Diplopterol. Squalene + H2O <=> Diplopterol (R07323, EC 4.2.1.129). Catalysed by squalene-hopene/tetraprenyl-beta-curcumene cyclase: FQU76_00220, shc, FQU76_33520.
- trans,trans-Farnesyl diphosphate => (1E,4S,5E,7R)-Germacra-1(10),5-dien-11-ol. trans,trans-Farnesyl diphosphate + H2O <=> (1E,4S,5E,7R)-Germacra-1(10),5-dien-11-ol + Diphosphate (R07647, EC 4.2.3.22). Catalysed by germacradienol/geosmin synthase: FQU76_00840.
- (1E,4S,5E,7R)-Germacra-1(10),5-dien-11-ol => Geosmin. (1E,4S,5E,7R)-Germacra-1(10),5-dien-11-ol + H2O <=> Geosmin + Acetone (R09487, EC 4.1.99.16). Catalysed by germacradienol/geosmin synthase: FQU76_00840.
- trans,trans-Farnesyl diphosphate => (-)-Germacrene D. trans,trans-Farnesyl diphosphate <=> (-)-Germacrene D + Diphosphate (R07648, EC 4.2.3.75). Catalysed by germacradienol/geosmin synthase: FQU76_00840.
